Organism: Marchantia polymorpha
Source: MapMan bin assignment (PLAZA 5.0)

Genes assigned to this bin (2):
- Mapoly0011s0195
- Mapoly0087s0037

MapMan bin: Protein biosynthesis > organelle machinery > mitochondrial ribosome > small ribosomal subunit proteome > component mtRPS16
Identifier: 17.7.1.2.14
Parent bin: Protein biosynthesis > organelle machinery > mitochondrial ribosome > small ribosomal subunit proteome
